TRNA-queuosine biosynthesis in Acinetobacter lanii

Class: tRNA modification. Proteins placed by automatic annotation (unreviewed entries).

Member: preQ1 synthase (EC 1.7.1.13). Genes: queF (G8D99_04830, A0A6G8S318)
  7-aminomethyl-7-carbaguanine + 2 NADP(+) = 7-cyano-7-carbaguanine + 2 NADPH + 3 H(+) [RHEA:13409]
Member: tRNA-guanosine(34) preQ1 transglycosylase (EC 2.4.2.29). Genes: tgt (G8D99_02550, A0A6G8S1W4)
  7-aminomethyl-7-carbaguanine + guanosine(34) in tRNA = 7-aminomethyl-7-carbaguanosine(34) in tRNA + guanine [RHEA:24104]
Member: S-adenosylmethionine:tRNA ribosyltransferase-isomerase (EC 2.4.99.17). Genes: queA (G8D99_02575, A0A6G8S206)
  7-aminomethyl-7-carbaguanosine(34) in tRNA + S-adenosyl-L-methionine = epoxyqueuosine(34) in tRNA + adenine + L-methionine + 2 H(+) [RHEA:32155]
Member: epoxyqueuosine reductase (EC 1.17.99.6). Genes: queG (G8D99_06590, A0A6G8S3X9)
  epoxyqueuosine(34) in tRNA + AH2 = queuosine(34) in tRNA + A + H2O [RHEA:32159]
